(S)-allantoin degradation in Endobacterium cereale

Class: Nitrogen metabolism. Proteins placed by automatic annotation (unreviewed entries).

Member: ureidoglycolate lyase (EC 4.3.2.3). Genes: allA (GAO09_27875, A0A6A8AFI0)
  (S)-ureidoglycolate = urea + glyoxylate [RHEA:11304]
